Bacterial secretion system - Caballeronia cordobensis
KEGG pathway bue03070
Organism: Caballeronia cordobensis (Prokaryotes > Bacteria > Betaproteobacteria > Caballeronia)
Projected from a reference pathway through KEGG orthologs, so not all of it need apply to this organism.
Class: Environmental Information Processing > Membrane transport

[Genes]
- tolC (BRPE67_BCDS12170): TolC family type I secretion outer membrane protein [K12340]
- hlyD (BRPE67_BCDS07630): secretion protein HlyD family protein [K11003]
- BRPE67_BCDS07650: cyclic nucleotide-regulated ABC bacteriocin/lantibiotic exporters [K11004]
- hofQ (BRPE67_DCDS00880): type II secretory pathway component HofQ [K02453]
- nolW (BRPE67_ACDS27400): type II and III secretion system protein:NolW-like protein [K02453]
- BRPE67_ACDS27430: putative general secretory pathway protein C [K02452]
- pulF (BRPE67_DCDS00940): type II secretory pathway component PulF [K02455]
- BRPE67_ACDS27420: putative general secretory pathway protein F [K02455]
- BRPE67_DCDS00860: N-terminal methylation site [K02456]
- gspG (BRPE67_DCDS00870): general secretion pathway gspG related transmembrane protein [K02456]
- BRPE67_DCDS00950: general secretion pathway protein [K02456]
- BRPE67_ACDS27440: general secretion pathway protein G [K02456]
- BRPE67_ACDS27450: putative uncharacterized protein [K02457]
- BRPE67_ACDS27460: general secretion pathway protein I [K02458]
- BRPE67_ACDS22350: putative uncharacterized protein [K02458]
- BRPE67_ACDS27470: putative general secretory pathway protein J [K02459]
- BRPE67_ACDS27480: general secretion pathway protein K [K02460]
- BRPE67_ACDS27490: general secretion pathway protein L [K02461]
- BRPE67_ACDS27500: general secretion pathway M protein [K02462]
- BRPE67_DCDS00930: type II secretion system protein [K02454; EC 7.4.2.8]
- BRPE67_ACDS27410: general secretory pathway protein E [K02454; EC 7.4.2.8]
- secD (BRPE67_ACDS03500): protein translocase subunit SecD [K03072]
- secF (BRPE67_ACDS03490): protein-export membrane protein SecF [K03074]
- secE (BRPE67_ACDS25410): protein translocase subunit SecE [K03073]
- secG (BRPE67_ACDS17500): preprotein translocase, SecG subunit [K03075]
- secY (BRPE67_ACDS25070): protein translocase subunit SecY [K03076]
- yajC (BRPE67_ACDS03510): preprotein translocase, YajC subunit [K03210]
- yidC (BRPE67_ACDS28560): membrane protein insertase YidC [K03217]
- secA (BRPE67_ACDS23520): protein translocase subunit SecA [K03070; EC 7.4.2.8]
- ftsY (BRPE67_ACDS02290): signal recognition particle receptor FtsY [K03110]
- secB (BRPE67_ACDS01940): protein-export protein SecB [K03071]
- ffh (BRPE67_ACDS23310): signal recognition particle protein [K03106; EC 3.6.5.4]
- tatA_E (BRPE67_ACDS24420): Sec-independent protein translocase protein TatA [K03116]
- tatB (BRPE67_ACDS24410): Sec-independent protein translocase protein TatB [K03117]
- tatC (BRPE67_ACDS24400): Sec-independent protein translocase protein TatC [K03118]
- BRPE67_CCDS00710: putative uncharacterized protein [K11904]
- BRPE67_CCDS08530: type VI secretion system Vgr family protein [K11904]
- BRPE67_CCDS10280: Rhs element Vgr protein [K11904]
- BRPE67_DCDS05210: uncharacterized protein [K11904]
- BRPE67_ACDS09720: Rhs element Vgr protein [K11904]
- BRPE67_CCDS00640: putative uncharacterized protein [K11903]
- BRPE67_CCDS08580: putative uncharacterized protein [K11903]
- BRPE67_ACDS14080: Hcp protein [K11903]
- BRPE67_CCDS10330: Hcp protein [K11903]
- BRPE67_CCDS10370: Hcp protein [K11903]
- BRPE67_BCDS03020: Hcp protein [K11903]
- BRPE67_DCDS05270: uncharacterized protein [K11906]
- BRPE67_CCDS08490: putative uncharacterized protein [K11891]
- BRPE67_CCDS10190: lipoprotein, putative [K11891]
- BRPE67_CCDS00670: putative uncharacterized protein [K11892]
- dotU (BRPE67_CCDS08500): type IV / VI secretion system protein, DotU family [K11892]
- BRPE67_CCDS10200: putative uncharacterized protein [K11892]
- BRPE67_CCDS00630: ATPase with chaperone activity ATP-binding subunit [K11907]
- BRPE67_CCDS08540: chaperone [K11907]
- BRPE67_CCDS10290: type VI secretion ATPase, ClpV1 family [K11907]
- BRPE67_CCDS08520: regulatory protein [K11913]
